Regulon: KN539211.1_FG011 targets (part 4 of 4)
Species: Oryza longistaminata
Database: PlantRegMap
Method: promoter scan with the factor's binding motif, no further support

Genes with the motif in their promoter, continued:
KN538688.1_FG017, KN539454.1_FG007, KN538759.1_FG026, AMDW01036851.1_FG001, KN540159.1_FG004, AMDW01039708.1_FG001, KN540703.1_FG004, KN539753.1_FG006, KN539531.1_FG008, AMDW01022614.1_FG001, KN539052.1_FG002, KN539147.1_FG008, KN539278.1_FG003, KN538926.1_FG013, KN539825.1_FG005, KN539288.1_FG018, KN544419.1_FG001, KN540824.1_FG002, KN539323.1_FG008, KN538710.1_FG037, KN538828.1_FG003, KN538849.1_FG003, KN538711.1_FG096, KN538838.1_FG010, KN538761.1_FG013,
KN541053.1_FG001, KN539065.1_FG009, KN540426.1_FG002, KN538700.1_FG092, KN539827.1_FG008, KN540813.1_FG006, KN538724.1_FG049, KN538868.1_FG015, KN538944.1_FG006, KN539060.1_FG011, KN538906.1_FG001, KN539105.1_FG009, KN543586.1_FG002, KN539092.1_FG009, KN538725.1_FG103, KN538852.1_FG029, KN539451.1_FG006, KN542350.1_FG003, KN541642.1_FG002, KN538699.1_FG075, KN538722.1_FG069, KN538691.1_FG103, KN539413.1_FG009, KN539453.1_FG002, KN538778.1_FG032,
KN538760.1_FG007, KN539831.1_FG004, KN538922.1_FG025, KN540018.1_FG004, KN538745.1_FG087, KN539117.1_FG004, KN538766.1_FG054, KN539486.1_FG008, KN538811.1_FG023, KN538811.1_FG037, KN539280.1_FG007, KN539851.1_FG004, KN539592.1_FG002, KN538721.1_FG001, KN538683.1_FG140, KN540437.1_FG004, KN541549.1_FG005, KN541102.1_FG004, KN538827.1_FG019, KN538782.1_FG007, KN539208.1_FG003, KN542800.1_FG001, KN539497.1_FG005, KN538783.1_FG027, KN542780.1_FG003,
KN538700.1_FG044, KN539717.1_FG005, KN538838.1_FG009, KN539028.1_FG016, KN541134.1_FG004, KN539457.1_FG010, KN538973.1_FG006, KN539451.1_FG001, KN543645.1_FG001, KN539172.1_FG006, KN538845.1_FG011, KN539814.1_FG007, KN539533.1_FG007, KN538871.1_FG027, KN538785.1_FG052, KN539783.1_FG001, KN540694.1_FG003, KN539333.1_FG006, KN538685.1_FG153, KN539547.1_FG002, KN538947.1_FG011, KN538806.1_FG010, KN542521.1_FG001, KN538814.1_FG051, KN540836.1_FG004,
KN540261.1_FG004, KN539849.1_FG005, KN539246.1_FG001, KN538685.1_FG048, KN540023.1_FG001, KN540680.1_FG006, KN539140.1_FG004, KN541282.1_FG003, KN541751.1_FG001, KN543328.1_FG001, KN539286.1_FG007, KN539159.1_FG003, KN538812.1_FG009, KN539265.1_FG003, KN540823.1_FG006, KN538791.1_FG011, KN539626.1_FG003, KN539929.1_FG003, KN539034.1_FG018, AMDW01040671.1_FG001, KN540802.1_FG002, AMDW01070627.1_FG001, KN539115.1_FG001, KN539151.1_FG009, KN538993.1_FG005,
AMDW01039323.1_FG001, KN539186.1_FG015, KN539029.1_FG005, KN538835.1_FG028, KN538724.1_FG038, KN538692.1_FG011, KN539797.1_FG002, KN540800.1_FG004, AMDW01039457.1_FG001, KN539386.1_FG010, KN538747.1_FG010, KN538818.1_FG002, KN539388.1_FG002, KN541282.1_FG001, KN539155.1_FG008, KN538717.1_FG013, KN538781.1_FG006, KN541799.1_FG002, KN538898.1_FG023, KN538874.1_FG017, KN538700.1_FG001, KN539051.1_FG012, KN539582.1_FG014, KN538848.1_FG002, KN541091.1_FG002,
KN539928.1_FG009, KN538843.1_FG029, KN539060.1_FG003, KN539193.1_FG013, KN539057.1_FG003, KN540601.1_FG002, KN538881.1_FG037, KN544510.1_FG001, KN538758.1_FG001, AMDW01038021.1_FG001, KN540016.1_FG009, KN539394.1_FG006, KN545320.1_FG001, KN538848.1_FG010, KN539427.1_FG008, KN540597.1_FG006, KN539180.1_FG006, KN539582.1_FG011, KN538750.1_FG018, KN539705.1_FG004, KN539822.1_FG004, KN539327.1_FG011, KN540123.1_FG005, KN540211.1_FG008, KN538841.1_FG056,
KN541745.1_FG004, KN539450.1_FG005, KN539437.1_FG006, KN538823.1_FG004, KN538703.1_FG089, KN540627.1_FG003, KN539234.1_FG014, KN543875.1_FG001, KN538893.1_FG046, KN539273.1_FG004, KN540485.1_FG002, KN539677.1_FG014, KN541811.1_FG001, KN538800.1_FG038, KN538813.1_FG050, KN538694.1_FG064, KN538707.1_FG033, KN538848.1_FG012, KN540515.1_FG005, KN542279.1_FG001, KN539366.1_FG003, KN539843.1_FG004, KN538835.1_FG031, KN538854.1_FG026, KN538698.1_FG011,
KN538875.1_FG007, AMDW01040121.1_FG001, KN538696.1_FG052, KN538793.1_FG005, KN538986.1_FG027, KN539178.1_FG012, KN542072.1_FG001, KN538695.1_FG092, KN540536.1_FG001, KN538789.1_FG004, KN539287.1_FG013, KN539476.1_FG005, KN541515.1_FG002, KN539350.1_FG002, KN539571.1_FG005, KN538756.1_FG018, KN540755.1_FG002, KN539027.1_FG017, KN538706.1_FG002, KN538750.1_FG007, KN538682.1_FG220, KN538834.1_FG009, KN538948.1_FG002, KN540183.1_FG006, KN539591.1_FG007,
KN539240.1_FG007, KN538689.1_FG109, KN539244.1_FG007, KN538684.1_FG208, KN539100.1_FG007, KN538717.1_FG080, KN538790.1_FG003, KN540906.1_FG001, KN542467.1_FG001, KN539236.1_FG006, KN539205.1_FG004, KN540486.1_FG002, KN538813.1_FG019, KN539674.1_FG007, KN538898.1_FG008, KN539960.1_FG001, KN538782.1_FG010, KN542877.1_FG001, KN538771.1_FG048, AMDW01038689.1_FG001, KN538748.1_FG005, KN546241.1_FG001, KN538885.1_FG042, KN538960.1_FG005, KN540684.1_FG004,
KN540726.1_FG001, KN539359.1_FG011, AMDW01005112.1_FG001, KN540474.1_FG002, KN540511.1_FG002, KN540049.1_FG002, KN540177.1_FG004, KN540534.1_FG002, KN538735.1_FG058, KN539592.1_FG004, KN541035.1_FG003, KN539263.1_FG004, KN540455.1_FG008, KN538872.1_FG044, KN538918.1_FG001, KN539176.1_FG003, KN539095.1_FG006, AMDW01024097.1_FG001, KN539176.1_FG016, KN540460.1_FG001, KN539348.1_FG001, KN539013.1_FG021, KN538733.1_FG013, KN539534.1_FG010, KN539342.1_FG004,
KN538989.1_FG010, KN539841.1_FG004, KN540337.1_FG002, KN540375.1_FG004, KN539879.1_FG003, KN538842.1_FG005, KN539207.1_FG004, KN542274.1_FG001, KN540206.1_FG003, KN539116.1_FG017, AMDW01038929.1_FG001, KN540528.1_FG004, KN539025.1_FG002, KN538978.1_FG017, KN544806.1_FG001, KN542073.1_FG004, KN538952.1_FG013, KN541728.1_FG001, KN540325.1_FG001, KN540997.1_FG001, KN540259.1_FG001, KN539496.1_FG010, KN539061.1_FG018, KN539674.1_FG002, KN544311.1_FG001,
KN538701.1_FG102, KN538685.1_FG100, KN538756.1_FG049, KN538687.1_FG064, KN538681.1_FG220, KN538811.1_FG025, AMDW01017869.1_FG001, KN538757.1_FG011, KN538702.1_FG062, KN540477.1_FG006, KN538786.1_FG001, KN542175.1_FG001, KN540366.1_FG001, KN541009.1_FG002, KN541758.1_FG001, KN539728.1_FG007, KN538761.1_FG002, AMDW01039126.1_FG001, KN539507.1_FG003, KN539101.1_FG004, KN539898.1_FG008, KN538984.1_FG005, KN539511.1_FG001, KN539140.1_FG005, KN539161.1_FG009,
KN540497.1_FG003, KN538706.1_FG021, KN538950.1_FG019, KN538690.1_FG006, KN540821.1_FG002, KN540538.1_FG006, KN538815.1_FG002, KN539253.1_FG001, KN539246.1_FG003, KN540930.1_FG001, KN538866.1_FG007, KN538784.1_FG003, KN538685.1_FG149, KN540473.1_FG006, KN538807.1_FG048, KN539865.1_FG006, KN539070.1_FG016, AMDW01039296.1_FG001, KN538894.1_FG011, KN539125.1_FG005, KN540068.1_FG001, KN541921.1_FG001, KN539880.1_FG003, KN538780.1_FG021, KN538819.1_FG045,
KN538778.1_FG037, KN539980.1_FG002, KN539829.1_FG011, KN543488.1_FG001, KN539970.1_FG003, KN538726.1_FG010, KN540069.1_FG002, AMDW01040153.1_FG001, AMDW01027506.1_FG001, KN539612.1_FG004, KN538698.1_FG088, KN540220.1_FG002, KN540915.1_FG005, KN542003.1_FG001, KN540859.1_FG001, KN539066.1_FG001, KN538935.1_FG014, KN543144.1_FG001, KN540122.1_FG003, KN538747.1_FG012, AMDW01017023.1_FG001, AMDW01031720.1_FG001, KN542357.1_FG001, KN541665.1_FG002, AMDW01052438.1_FG001,
KN539298.1_FG003, KN539045.1_FG009, KN538983.1_FG020, KN541083.1_FG003, KN539144.1_FG005, KN541470.1_FG004, KN539383.1_FG001, KN539673.1_FG011, KN538683.1_FG176, KN538818.1_FG054, KN541199.1_FG003, KN538681.1_FG017, KN541057.1_FG004, KN541151.1_FG003, KN539138.1_FG006, KN539168.1_FG008, KN538920.1_FG030, KN539715.1_FG004, KN539136.1_FG011, KN539437.1_FG004, KN539257.1_FG001, KN538927.1_FG005, KN539099.1_FG001, KN542291.1_FG001, KN540051.1_FG004,
KN538875.1_FG027, KN541234.1_FG002, KN543007.1_FG003, KN538925.1_FG006, KN540408.1_FG005, KN539564.1_FG006, KN538827.1_FG020, KN539067.1_FG012, KN540994.1_FG002, KN541624.1_FG001, KN539086.1_FG021, KN541426.1_FG003, KN539416.1_FG003, KN538762.1_FG010, KN538768.1_FG051, KN538791.1_FG016, KN539832.1_FG001, KN539848.1_FG001, KN539246.1_FG005, KN539014.1_FG003, KN539405.1_FG006, AMDW01010488.1_FG001, KN540564.1_FG003, KN538886.1_FG015, KN538748.1_FG035,
KN541609.1_FG001, KN540335.1_FG003, KN539495.1_FG003, KN539143.1_FG013, KN539444.1_FG001, KN538682.1_FG258, KN540343.1_FG003, KN538837.1_FG025, KN538721.1_FG006, KN539226.1_FG008, KN538918.1_FG013, KN540608.1_FG004, KN543486.1_FG001, KN539081.1_FG005, KN538723.1_FG053, KN538760.1_FG047, AMDW01018886.1_FG001, KN538941.1_FG002, KN539882.1_FG003, KN538744.1_FG009, KN539142.1_FG013, KN538749.1_FG011, KN540801.1_FG001, KN539143.1_FG006, KN538917.1_FG013,
KN539633.1_FG001, KN538820.1_FG026, KN539785.1_FG011, KN540604.1_FG002, KN538992.1_FG005, KN539012.1_FG006, KN540060.1_FG007, KN538859.1_FG006, KN539591.1_FG005, KN544231.1_FG001, KN538740.1_FG045, KN539531.1_FG009, KN542021.1_FG001, KN540915.1_FG008, KN539548.1_FG010, KN538738.1_FG030, KN538700.1_FG048, KN539359.1_FG015, KN538877.1_FG008, KN539372.1_FG006, KN538749.1_FG002, KN539320.1_FG004, KN541169.1_FG006, AMDW01009411.1_FG001, KN539424.1_FG004,
KN539086.1_FG013, KN540183.1_FG005, KN538797.1_FG039, KN538717.1_FG004, KN539929.1_FG004, KN538776.1_FG009, KN538927.1_FG014, KN538924.1_FG019, KN538954.1_FG008, KN538753.1_FG045, KN541457.1_FG001, KN540864.1_FG002, KN539251.1_FG007, KN539701.1_FG007, KN539179.1_FG004, KN540641.1_FG002, KN540159.1_FG009, KN538756.1_FG051, KN539231.1_FG002, KN539521.1_FG010, KN539525.1_FG002, KN542745.1_FG001, KN538765.1_FG002, KN538725.1_FG102, KN538768.1_FG010,
KN540016.1_FG006, KN544811.1_FG001, KN540395.1_FG001, KN538907.1_FG005, KN539576.1_FG005, KN539721.1_FG001, KN538756.1_FG045, KN539729.1_FG002, KN538944.1_FG010, KN538858.1_FG030, KN539058.1_FG010, KN538801.1_FG007, AMDW01003244.1_FG001, KN539638.1_FG002, KN539406.1_FG009, KN538983.1_FG006, KN541087.1_FG001, KN541083.1_FG004, KN538805.1_FG040, KN539891.1_FG004, KN539024.1_FG006, KN539967.1_FG004, KN538710.1_FG044, AMDW01039454.1_FG001, KN539417.1_FG005,
KN539955.1_FG004, KN541016.1_FG003, KN540123.1_FG006, KN539564.1_FG003, KN539508.1_FG001, KN543184.1_FG001, KN540460.1_FG003, KN538897.1_FG006, KN540487.1_FG001, KN540535.1_FG001, KN539668.1_FG005, KN538877.1_FG037, KN538687.1_FG012, KN539858.1_FG007, KN538765.1_FG017, KN542899.1_FG001, KN538813.1_FG001, KN538831.1_FG050, KN539919.1_FG001, KN538859.1_FG001, KN539248.1_FG009, KN539070.1_FG006, KN541846.1_FG001, KN540608.1_FG003, KN539219.1_FG008,
KN539871.1_FG003, KN539656.1_FG002, KN541941.1_FG001, KN539737.1_FG005, KN541081.1_FG005, KN540850.1_FG004, KN538967.1_FG020, KN539456.1_FG003, KN538846.1_FG029, KN546267.1_FG001, KN541545.1_FG003, KN540046.1_FG001, KN541489.1_FG001, AMDW01053806.1_FG001, KN538985.1_FG018, KN538766.1_FG008, KN541636.1_FG003, KN538976.1_FG003, AMDW01036967.1_FG001, KN538902.1_FG003, KN539191.1_FG004, KN539226.1_FG010, KN545196.1_FG001, KN538724.1_FG058, KN539935.1_FG006,
KN539963.1_FG007, KN543804.1_FG002, KN538959.1_FG005, KN538750.1_FG053, KN539653.1_FG005, KN542470.1_FG002, KN538691.1_FG018, KN538851.1_FG004, KN539142.1_FG012, KN538847.1_FG011, KN540099.1_FG001, KN541475.1_FG002, KN540297.1_FG003, KN539176.1_FG010, KN538708.1_FG036, KN538821.1_FG009, KN539021.1_FG002, KN538833.1_FG007, KN538824.1_FG018, KN539921.1_FG005, KN539019.1_FG006, KN539799.1_FG002, KN540892.1_FG004, KN538843.1_FG006, KN538803.1_FG032,
KN539001.1_FG019, KN540223.1_FG004, KN538914.1_FG020, KN540869.1_FG001, KN539398.1_FG008, KN538806.1_FG003, KN538959.1_FG012, KN539498.1_FG008, KN541232.1_FG001, KN539021.1_FG001, KN539095.1_FG016, KN538686.1_FG090, KN540200.1_FG001, KN538895.1_FG028, KN538756.1_FG013, KN538682.1_FG009, KN540526.1_FG003, KN539003.1_FG020, KN538736.1_FG012, KN539469.1_FG003, KN539393.1_FG009, KN540633.1_FG001, KN540359.1_FG005, KN538922.1_FG013, KN539153.1_FG006,
KN539562.1_FG005, KN540141.1_FG011, KN539140.1_FG009, KN539098.1_FG013, KN539106.1_FG005, KN538819.1_FG011, AMDW01040643.1_FG001, KN538841.1_FG019, KN539283.1_FG009, KN540159.1_FG002, KN540360.1_FG003, AMDW01040339.1_FG001, KN539835.1_FG005, KN539090.1_FG011, KN538911.1_FG018, KN538751.1_FG008, KN538795.1_FG002, KN539158.1_FG003, KN538770.1_FG042, KN539362.1_FG006, KN538780.1_FG014, KN539161.1_FG003, KN540640.1_FG005, KN538743.1_FG017, KN538909.1_FG005,
AMDW01039071.1_FG001, KN540327.1_FG001, KN538831.1_FG001, KN538688.1_FG102, KN540352.1_FG001, KN538953.1_FG009, KN541061.1_FG001, AMDW01040810.1_FG001, KN538732.1_FG012, KN539627.1_FG002, KN539342.1_FG001, KN538738.1_FG002, KN539944.1_FG003, KN538930.1_FG019, KN538766.1_FG018, KN539916.1_FG001, KN538731.1_FG003, KN539664.1_FG003, KN538920.1_FG013, KN542556.1_FG003, KN538684.1_FG210, KN540425.1_FG003, AMDW01126350.1_FG001, KN538942.1_FG004, KN538900.1_FG007,
KN539343.1_FG002, KN539358.1_FG009, KN539588.1_FG003, KN541491.1_FG003, KN539547.1_FG001, KN541246.1_FG002, KN539123.1_FG003, KN538827.1_FG028, KN539424.1_FG007, KN539475.1_FG011, KN538708.1_FG089, KN539596.1_FG003, KN540366.1_FG005, KN539510.1_FG006, KN538971.1_FG012, KN539116.1_FG008, KN540143.1_FG003, KN540567.1_FG005, KN540660.1_FG002, KN539219.1_FG009, KN538778.1_FG031, AMDW01036423.1_FG001, KN539085.1_FG011, KN542634.1_FG001, KN539968.1_FG008,
KN538868.1_FG048, AMDW01040444.1_FG001, KN541027.1_FG001, KN539828.1_FG006, KN538899.1_FG002, KN539385.1_FG007, KN541910.1_FG004, KN541413.1_FG003, KN540263.1_FG007, KN539264.1_FG005, KN545752.1_FG001, KN540861.1_FG001, KN538767.1_FG032, KN538983.1_FG004, KN538799.1_FG013, KN538927.1_FG007, KN541757.1_FG001, KN541102.1_FG001, KN542507.1_FG002, KN538709.1_FG095, KN538746.1_FG008, KN539648.1_FG004, KN539270.1_FG005, KN538711.1_FG004, KN539240.1_FG003,
KN538688.1_FG104, KN538764.1_FG005, KN539287.1_FG012, KN539193.1_FG014, KN539625.1_FG007, AMDW01009000.1_FG001, KN539055.1_FG013, KN538805.1_FG003, KN538689.1_FG005, KN539086.1_FG005, KN538959.1_FG004, KN541558.1_FG004, KN538719.1_FG074, KN540929.1_FG001, KN539298.1_FG008, KN538758.1_FG019, KN541866.1_FG001, KN543407.1_FG001, KN538872.1_FG037, KN539084.1_FG006, KN539253.1_FG008, KN538952.1_FG001, KN539188.1_FG005, KN540000.1_FG002, KN539462.1_FG006,
KN544917.1_FG001, KN539025.1_FG010, KN538687.1_FG017, KN538710.1_FG039, KN539943.1_FG002, KN539108.1_FG001, AMDW01029151.1_FG001, KN539661.1_FG008, KN544010.1_FG001, KN538955.1_FG018, KN539563.1_FG010, KN538681.1_FG302, KN541028.1_FG002, KN538862.1_FG040, KN538745.1_FG013, KN542185.1_FG003, KN539731.1_FG003, KN545651.1_FG001, KN538885.1_FG010, KN540031.1_FG006, KN540711.1_FG003, KN538877.1_FG005, KN538898.1_FG011, KN540937.1_FG001, KN543039.1_FG002,
KN538700.1_FG054, KN538757.1_FG054, KN539175.1_FG003, KN539656.1_FG008, KN543327.1_FG001, KN539197.1_FG002, KN538785.1_FG060, KN538952.1_FG010, KN538966.1_FG015, KN540923.1_FG005, KN538949.1_FG001, KN539673.1_FG003, KN539205.1_FG015, KN541357.1_FG001, KN539231.1_FG006, KN539742.1_FG002, KN538774.1_FG013, KN538901.1_FG019, KN540287.1_FG004, KN538787.1_FG009, KN540597.1_FG003, KN540870.1_FG001, KN541422.1_FG002, KN539223.1_FG003, KN543558.1_FG001,
KN541169.1_FG001, KN539101.1_FG002, KN540688.1_FG002, KN540691.1_FG003, KN538821.1_FG040, KN540909.1_FG004, KN540998.1_FG002, KN540230.1_FG003, KN538716.1_FG059, KN540786.1_FG005, KN538929.1_FG005, KN539095.1_FG018, KN538760.1_FG011, KN539223.1_FG012, KN539013.1_FG020, AMDW01024303.1_FG001, KN540071.1_FG008, KN538985.1_FG014, KN539571.1_FG004, KN539724.1_FG003, KN540785.1_FG002, KN539895.1_FG007, AMDW01040645.1_FG001, KN540516.1_FG001, KN540524.1_FG004,
KN538985.1_FG004, KN539245.1_FG010, KN538727.1_FG083, KN542094.1_FG001, KN539064.1_FG002, KN538814.1_FG013, KN538824.1_FG046, KN541148.1_FG004, KN539418.1_FG008, KN541090.1_FG001, KN538920.1_FG019, KN538784.1_FG030, KN538826.1_FG001, KN538813.1_FG012, KN539039.1_FG003, KN542290.1_FG002, KN539047.1_FG011, KN538948.1_FG003, KN538778.1_FG002, KN538727.1_FG003, KN542921.1_FG003, KN539105.1_FG011, KN539298.1_FG005, KN541525.1_FG004, KN539260.1_FG003,
KN538790.1_FG011, KN539632.1_FG005, KN539966.1_FG005, KN540504.1_FG006, KN540335.1_FG002, KN538836.1_FG031, KN539790.1_FG012, AMDW01141179.1_FG001, KN539594.1_FG012, KN538710.1_FG058, KN544429.1_FG001, KN540825.1_FG004, KN539035.1_FG007, KN544609.1_FG001, KN538710.1_FG040, KN539203.1_FG004, KN539678.1_FG011, KN538710.1_FG002, KN540006.1_FG001, KN538888.1_FG008, KN538711.1_FG009, KN539190.1_FG001, KN538688.1_FG187, AMDW01031997.1_FG001, KN539881.1_FG001,
KN538773.1_FG014, KN540037.1_FG001, KN542151.1_FG002, KN538881.1_FG029, KN539608.1_FG008, AMDW01058590.1_FG001, KN540040.1_FG004, KN538826.1_FG056, KN539103.1_FG014, KN539820.1_FG005, KN538719.1_FG015, KN541238.1_FG002, KN539572.1_FG005, KN538922.1_FG021, KN539502.1_FG005, KN539286.1_FG011, KN538723.1_FG015, AMDW01019156.1_FG001, KN539412.1_FG002, KN540114.1_FG008, KN539417.1_FG002, KN547174.1_FG001, KN538769.1_FG029, KN539919.1_FG003, KN539260.1_FG010,
KN538734.1_FG006, KN539613.1_FG003, KN542081.1_FG001, AMDW01108086.1_FG001, KN538826.1_FG055, KN540619.1_FG001, KN538943.1_FG016, KN541285.1_FG001, KN538909.1_FG022, KN538726.1_FG039, KN539837.1_FG002, KN540047.1_FG008, KN538771.1_FG047, KN539375.1_FG002, KN538700.1_FG041, KN538732.1_FG007, KN540140.1_FG004, KN538741.1_FG004, KN538857.1_FG003, KN539165.1_FG001, KN538935.1_FG013, KN539122.1_FG011, KN539943.1_FG001, KN539195.1_FG001, KN538713.1_FG022,
KN540905.1_FG001, KN539187.1_FG011, KN538710.1_FG090, KN541200.1_FG003, KN539968.1_FG002, KN538873.1_FG011, KN538967.1_FG023, KN539863.1_FG007, KN538800.1_FG031, KN539820.1_FG004, KN538693.1_FG007, KN538758.1_FG017, KN539905.1_FG003, KN538763.1_FG003, KN538722.1_FG010, KN539874.1_FG003, KN540131.1_FG003, KN538756.1_FG072, KN538785.1_FG053, KN539536.1_FG014, KN541695.1_FG001, KN540400.1_FG006, KN538999.1_FG004, KN539454.1_FG006, KN539994.1_FG004,
KN539884.1_FG003, KN540036.1_FG002, KN539632.1_FG007, KN538890.1_FG015, KN538868.1_FG006, KN539245.1_FG004, KN541560.1_FG003, KN540291.1_FG001, KN540186.1_FG007, KN540181.1_FG003, KN538977.1_FG013, KN538817.1_FG041, AMDW01032293.1_FG001, KN539082.1_FG007, KN540653.1_FG001, KN538812.1_FG008, KN539011.1_FG018, KN539910.1_FG005, KN539470.1_FG012, KN538696.1_FG126, KN539188.1_FG007, KN538901.1_FG026, AMDW01058963.1_FG001, KN540749.1_FG002, KN538702.1_FG068,
KN539529.1_FG006, KN538710.1_FG043, KN540376.1_FG001, AMDW01037077.1_FG001, KN539178.1_FG006, KN539321.1_FG003, KN539931.1_FG003, KN540090.1_FG006, KN538690.1_FG117, KN539801.1_FG003, KN539366.1_FG005, AMDW01112637.1_FG001, KN540668.1_FG004, KN538976.1_FG004, KN541016.1_FG002, KN539193.1_FG010, KN538759.1_FG030, KN540057.1_FG003, KN540993.1_FG005, KN538905.1_FG009, KN539895.1_FG003, KN539620.1_FG009, KN538842.1_FG016, KN538970.1_FG008, KN538822.1_FG042,
KN539164.1_FG005, KN538933.1_FG008, AMDW01026580.1_FG001, KN538920.1_FG020, KN541569.1_FG002, KN538930.1_FG017, KN538772.1_FG012, KN539183.1_FG008, KN538729.1_FG024, KN540775.1_FG003, KN540978.1_FG003, KN538682.1_FG013, KN543290.1_FG001, AMDW01021875.1_FG001, KN538894.1_FG023, KN539407.1_FG008, KN538895.1_FG005, KN542272.1_FG001, KN538805.1_FG013, KN539280.1_FG013, KN538687.1_FG068, KN541544.1_FG001, KN539927.1_FG001, KN539831.1_FG006, KN538721.1_FG019,
KN540123.1_FG004, KN538695.1_FG046, KN539144.1_FG008, KN539851.1_FG002, KN540911.1_FG005, KN539522.1_FG008, KN540106.1_FG006, KN539149.1_FG004, KN539223.1_FG013, AMDW01038585.1_FG001, KN539228.1_FG012, KN539553.1_FG006, KN538697.1_FG079, KN539318.1_FG005, KN539080.1_FG003, KN538828.1_FG005, KN538837.1_FG008, KN541800.1_FG001, KN540060.1_FG008, KN541296.1_FG002, KN541627.1_FG002, KN538977.1_FG008, KN538702.1_FG013, KN538683.1_FG002, KN542015.1_FG003,
KN538682.1_FG064, KN538699.1_FG045, KN540258.1_FG003, KN541946.1_FG002, KN539717.1_FG003, KN538815.1_FG017, KN538822.1_FG003, KN538789.1_FG023, KN538731.1_FG033, KN538710.1_FG015, KN538726.1_FG043, KN539388.1_FG004, KN538787.1_FG014, KN538715.1_FG013, KN538732.1_FG036, KN540163.1_FG002, KN539864.1_FG004, KN538947.1_FG016, KN542009.1_FG003, KN538941.1_FG009, KN538693.1_FG084, KN539730.1_FG001, KN538690.1_FG033, KN540625.1_FG001, KN538685.1_FG005,
KN541122.1_FG006, KN539349.1_FG004, KN539760.1_FG002, KN539025.1_FG001, AMDW01023619.1_FG001, KN539047.1_FG015, KN538691.1_FG045, KN540819.1_FG001, KN538766.1_FG017, KN541125.1_FG003, KN538728.1_FG030, KN543473.1_FG002, KN542001.1_FG001, KN538801.1_FG027, KN539584.1_FG006, KN539424.1_FG006, KN539454.1_FG013, KN538723.1_FG006, KN539666.1_FG001, KN539034.1_FG012, KN539614.1_FG003, KN542794.1_FG002, AMDW01032155.1_FG001, KN540101.1_FG001, KN539637.1_FG002,
KN538771.1_FG016, KN539241.1_FG014, AMDW01038640.1_FG001, KN539306.1_FG002, AMDW01037994.1_FG001, KN542550.1_FG001, KN538683.1_FG027, KN538814.1_FG010, KN542321.1_FG002, KN539264.1_FG008, KN541105.1_FG003, KN539171.1_FG009, KN539534.1_FG004, KN540082.1_FG002, KN538767.1_FG028, AMDW01078309.1_FG001, KN539681.1_FG006, KN538711.1_FG057, KN539457.1_FG003, KN542298.1_FG001, KN538866.1_FG032, KN538833.1_FG004, KN540695.1_FG005, KN538864.1_FG049, KN539635.1_FG007,
KN538790.1_FG012, KN539233.1_FG005, KN540319.1_FG001, KN540771.1_FG002, KN539000.1_FG017, KN540449.1_FG006, KN539393.1_FG006, KN540512.1_FG002, KN539701.1_FG001, KN542235.1_FG001, KN540584.1_FG002, KN539041.1_FG010, KN538778.1_FG005, KN539076.1_FG015, KN541143.1_FG003, KN539778.1_FG007, KN540987.1_FG003, KN539795.1_FG002, KN539025.1_FG003, KN539285.1_FG006, KN539929.1_FG006, KN539735.1_FG006, KN538684.1_FG192, KN538874.1_FG006, KN540306.1_FG001,
KN538765.1_FG008, KN543756.1_FG002, KN540784.1_FG002, KN539818.1_FG001, KN538849.1_FG011, KN538684.1_FG104, KN543239.1_FG001, KN538780.1_FG016, KN541355.1_FG001, KN538741.1_FG039, KN539559.1_FG010, KN539839.1_FG004, KN538919.1_FG026, KN538778.1_FG058, KN540214.1_FG001, KN538791.1_FG008, KN541617.1_FG001, AMDW01035516.1_FG001, KN540886.1_FG007, KN539399.1_FG002, KN538721.1_FG016, KN538990.1_FG004, KN540839.1_FG003, KN538731.1_FG063, KN539027.1_FG001,
KN538921.1_FG003, KN542268.1_FG002, KN538898.1_FG026, KN538919.1_FG019, KN538791.1_FG019, AMDW01039686.1_FG001, KN538760.1_FG043, KN538846.1_FG002, KN540697.1_FG004, KN538693.1_FG013, KN540157.1_FG001, KN539291.1_FG019, AMDW01079054.1_FG001, KN539288.1_FG014, KN539360.1_FG011, KN538681.1_FG024, KN539796.1_FG004, KN542736.1_FG001, KN540473.1_FG001, KN540027.1_FG002, KN540386.1_FG005, KN538918.1_FG010, KN539244.1_FG010, KN539542.1_FG006, KN538734.1_FG030,
KN538743.1_FG012, KN538826.1_FG002, KN539322.1_FG007, KN538713.1_FG001, KN541134.1_FG001, KN538848.1_FG014, KN538812.1_FG055, KN540881.1_FG002, KN543151.1_FG002, KN538730.1_FG007, KN538996.1_FG004, KN539069.1_FG004, KN539907.1_FG004, KN543206.1_FG002, KN543750.1_FG001, KN538773.1_FG036, KN539591.1_FG004, KN538819.1_FG046, KN539958.1_FG004, KN538681.1_FG072, AMDW01126071.1_FG002, KN539085.1_FG005, KN538753.1_FG019, KN540553.1_FG002, KN538747.1_FG041,
KN538858.1_FG025, KN539052.1_FG009, AMDW01026541.1_FG001, KN540452.1_FG008, KN541185.1_FG001, KN538925.1_FG005, KN541275.1_FG002, KN539489.1_FG009, KN540992.1_FG003, KN539209.1_FG001, KN540379.1_FG002, KN538738.1_FG032, KN539058.1_FG003, KN542369.1_FG001, KN539365.1_FG007, KN540582.1_FG002, KN538937.1_FG002, KN539034.1_FG013, KN539478.1_FG002, KN538895.1_FG029, KN538908.1_FG005, AMDW01088240.1_FG001, KN538688.1_FG172, KN540856.1_FG005, KN539163.1_FG005,
KN538766.1_FG011, KN539292.1_FG009, KN541503.1_FG004, KN538911.1_FG016, KN539421.1_FG013, KN539353.1_FG002, KN539533.1_FG008, KN538688.1_FG179, KN539360.1_FG003, KN540381.1_FG002, KN538701.1_FG040, KN538705.1_FG001, KN539473.1_FG001, KN543445.1_FG002, KN542663.1_FG002, KN539488.1_FG001, KN539156.1_FG008, AMDW01040105.1_FG001, KN538969.1_FG017, KN542038.1_FG002, KN540506.1_FG002, KN542067.1_FG002, KN539549.1_FG010, KN539184.1_FG001, KN538872.1_FG013,
KN539530.1_FG003, KN540264.1_FG002, KN541272.1_FG003, KN538924.1_FG014, KN539227.1_FG004, KN538733.1_FG060, KN539225.1_FG011, KN539228.1_FG006, KN538752.1_FG066, AMDW01064795.1_FG001, KN539158.1_FG002, KN540386.1_FG004, KN540187.1_FG001, KN538920.1_FG028, KN540066.1_FG003, KN540692.1_FG001, KN540855.1_FG004, AMDW01077629.1_FG001, KN538736.1_FG061, KN539228.1_FG002, KN538700.1_FG007, KN539297.1_FG015, KN541070.1_FG002, KN541135.1_FG002, KN541858.1_FG002,
KN540911.1_FG001, KN538994.1_FG008, KN538715.1_FG118
